Organism: Gordonibacter urolithinfaciens DSM 27213T, genome GCF_900199375.1 (Actinomycetota); 8 of 12 orthologous groups of one pathway present.

- AtpA, FoF1-type ATP synthase, alpha subunit (COG0056; EC 7.1.2.2): BN3560_RS11075 (WP_154270391.1, 523 aa)
- AtpD, FoF1-type ATP synthase, beta subunit (COG0055; EC 7.1.2.2): BN3560_RS11085 (WP_015540406.1, 482 aa)
- AtpG, FoF1-type ATP synthase, gamma subunit (COG0224; EC 7.1.2.2): BN3560_RS11080 (WP_087191458.1, 309 aa)
- AtpH, FoF1-type ATP synthase, delta subunit (COG0712; EC 7.1.2.2): BN3560_RS11070 (WP_224767865.1, 181 aa)
- AtpC, FoF1-type ATP synthase, epsilon subunit (COG0355; EC 7.1.2.2): BN3560_RS11090 (WP_096228087.1, 150 aa)
- AtpB, FoF1-type ATP synthase, membrane subunit a (COG0356; EC 7.1.2.2): BN3560_RS11055 (WP_087191460.1, 261 aa)
- AtpF, FoF1-type ATP synthase, membrane subunit b or b' (COG0711; EC 7.1.2.2): BN3560_RS11065 (WP_015540408.1, 194 aa)
- AtpE, FoF1-type ATP synthase, membrane subunit c/Archaeal/vacuolar-type H+-ATPase, subunit K (COG0636; EC 7.1.2.2): BN3560_RS11060 (WP_041239754.1, 72 aa)
Not found in this genome: AtpI (COG3312), AtpZ (COG5336), Atp1 (COG5756), AtpR (COG5757)

Pathway or system: FoF1-type ATP synthase.
